Corynebacterium pseudotuberculosis CR07
=======================================

Carbohydrate-active enzymes of this genome, by CAZy family (locus or protein name [GenBank protein]).
Taxonomy ID: 1719
Lineage: cellular organisms; Bacteria; Bacillati; Actinomycetota; Actinomycetes; Mycobacteriales; Corynebacteriaceae; Corynebacterium
Glycoside Hydrolases (GH) in 18 proteins; GlycosylTransferases (GT) in 27 proteins; Carbohydrate Esterases (CE) in 5 proteins; Carbohydrate-Binding Modules (CBM) in 3 proteins

GH3
  CpCR07_0711 (NagA) [QBB90703.1]
GH13
  CpCR07_1847 (GlgE) [QBB91773.1]
  CpCR07_0053 (MalL) [QBB90076.1]
GH15
  CpCR07_2140 [QBB92054.1]
GH18
  CpCR07_0752 [QBB90741.1]
GH25
  CpCR07_0073 [QBB90096.1]
GH32
  CpCR07_1922 (ScrB) [QBB91846.1]
GH33
  neuraminidase (NanH) [QBB90416.1]
GH76
  CpCR07_0787 [QBB90774.1]
GH77
  CpCR07_1136 (MalQ) [QBB91096.1]
GH183
  CpCR07_0211 [QBB90225.1]
GHnc
  CpCR07_2032 (RpfB) [QBB91952.1]
  CpCR07_1998 (LpqU) [QBB91921.1]
  CpCR07_2121 (RpfA) [QBB92039.1]
  CpCR07_2100 [QBB92019.1]
GT2
  CpCR07_1674 (Ppm1) [QBB91611.1]
  CpCR07_0683 (Glft2) [QBB90675.1]
  CpCR07_0120 (Glft1) [QBB90143.1]
  CpCR07_0529 (WbbL) [QBB90527.1]
GT4
  CpCR07_1503 (PimA) [QBB91441.1]
  CpCR07_0319 (fragment) [QBB90330.1]
  CpCR07_0277 (MshA) [QBB90288.1]
  CpCR07_0705 [QBB90697.1]
  CpCR07_1259 (PimB) [QBB91208.1]
  CpCR07_1920 (GlgA) [QBB91844.1]
GT20
  CpCR07_0900 (OtsA) [QBB90884.1]
GT28
  CpCR07_1283 (MurG) [QBB91232.1]
GT35
  CpCR07_1332 (GlgP) [QBB91281.1]
GT39
  CpCR07_2040 [QBB91960.1]
GT51
  CpCR07_2149 (Pbp1A) [QBB92063.1]
  CpCR07_0219 (Pbpb1) [QBB90231.1]
GT53
  CpCR07_0111 (EmbC) [QBB90134.1]
GT81
  CpCR07_1926 [QBB91850.1]
GT85
  CpCR07_0112 (AftA) [QBB90135.1]
GT87
  CpCR07_0637 [QBB90630.1]
  CpCR07_0832 [QBB90817.1]
  CpCR07_0689 [QBB90681.1]
GT89
  CpCR07_0687 [QBB90679.1]
GT119
  CpCR07_1282 (Ftsw1) [QBB91231.1]
  CpCR07_0040 (FtsW) [QBB90064.1]
GTnc
  CpCR07_1488 [QBB91431.1]
  CpCR07_0185 [QBB90199.1]
CE1
  CpCR07_0690 (CmtC) [QBB90682.1]
  CpCR07_0688 (CmtB) [QBB90680.1]
CE9
  CpCR07_2174 (Naga1) [QBB92088.1]
CE14
  CpCR07_1985 (McA) [QBB91909.1]
  CpCR07_1939 (MshB) [QBB91863.1]
CBM48+GH13
  CpCR07_1311 (Glgx2) [QBB91260.1]
  CpCR07_1848 (GlgB) [QBB91774.1]
  CpCR07_2008 (PulA) [QBB91930.1]